N-acetylmuramate degradation in Staphylococcus pragensis

Class: Amino-sugar metabolism. Proteins placed by automatic annotation (unreviewed entries).

Member: N-acetylmuramic acid 6-phosphate etherase (EC 4.2.1.126). Genes: murQ (E2558_07045, A0A4Z1BIX5)
  N-acetyl-D-muramate 6-phosphate + H2O = N-acetyl-D-glucosamine 6-phosphate + (R)-lactate [RHEA:26410]
